Exchange and demand reactions in Microbacterium hominis NBRC 15708
Subsystem of EMBL GEMs Microbacterium hominis NBRC 15708, a genome-scale metabolic model of Microbacterium hominis NBRC 15708. It holds 122 reactions.

Boundary reactions, extracellular space, both ways: (S)-Propane-1,2-diol; D-Glucose; H2O; H+; 2-Phosphoglycolate; 3,4-Dihydroxybenzoate; 3 Hydroxyphenylacetic acid; 3-Oxoadipate; L-alanine-D-glutamate-meso-2,6-diaminoheptanedioate; Chloride; L-alanine-D-glutamate-meso-2,6-diaminoheptanedioate-D-alanine; L-Arabinose; Acetoacetate; Acetaldehyde; N-Acetyl-D-glucosamine; Choline; Phosphate; Ammonium; Adenine; 2-Oxoglutarate; L-Malate; L-Asparagine; D-Alanine; L-Glutamine; L-Serine; L-Arginine; Cys-Gly; Maltose; Amylose (n=300 repeat units, alpha-1,4-glc); N-Acetyl-D-glucosamine(anhydrous)N-Acetylmuramic acid; D Arabinose; Fe3+; L-Lysine; Ornithine; L-Aspartate; Potassium; L-Proline; Cellobiose; Methanol; Alpha Methyl D glucoside; Beta Methylglucoside; Benzoate; Calcium; Cellulose (n=6 repeating units); Choline sulfate; Citrate; Magnesium; Mn2+; Co2+; Zinc; Succinate; Formate; CO2; Coenzyme A; Cytosine; Cu2+; O2; L-Glutamate; Diacetyl; Decanoate (n-C10:0); Dihydroxyacetone; Ethanolamine; Fe2+; Enterochelin; Folate; D-Fructose; Fumarate; D-Galactose; D-Galactonate; Galactitol; D-Gluconate; D Gluconate; D-Glucarate; D-Glucuronate; Beta-1,3/1,4-glucan (Barley, n=6, Glc beta1->3,4 Glc); Beta-1,3/1,4-glucan (Barley, n=4, Glc beta1->3,4 Glc); Glycerol 3-phosphate; D-Glyceraldehyde; Glycine betaine; Glycogen (n=1500 repeat units) (glc alpha 1,4/6 glc); Glycerol; Guanine; Hydrogen sulfide; Protoheme; Hexanesulfonate; 4-Hydroxyphenylacetate; Hypoxanthine; Taurine; Myo-Inositol; Alpha L Arabinan; Lactose; L-Lactate; Laminaribiose; Maltoheptaose; Mannotetraose; L-Methionine; D-Mannitol; Nitrite; UMP; Nitric oxide; Uridine; Undecaprenyl diphosphate galactose-rhamnose-mannose-abequose-acetyl; Octanoate (n-C8:0); (R)-Pantothenate; Phenylpropanoate; L-Prolinylglycine; Putrescine; Sulfate; Raffinose; Urea; D-Ribose; L-Rhamnose; Salmochelin-S4; D-Sorbitol; Shikimate; Sucrose; Thiamin; Uracil; Xylan (4 backbone units, 1 glcur side chain); Xylotriose; D-Xylose; Xylobiose.